# DNA damage response > homologous recombination repair (HR) > BRCA1-BARD1 DNA-damage response heterodimer > component BRCA1/BARD1

Organism: Ananas comosus
Source: MapMan bin assignment (PLAZA 5.0)

Genes assigned to this bin (4):
Aco005090, Aco008966, Aco012603, LOC109722147

Identifier: 14.3.1.1
Parent bin: DNA damage response > homologous recombination repair (HR) > BRCA1-BARD1 DNA-damage response heterodimer
